# Lipid metabolism > fatty acid biosynthesis > endoplasmic reticulum-localized fatty acid elongase (FAE) system > fatty acid elongation complex > condensing enzyme activities > 3-ketoacyl-CoA synthase (KCS)

Organism: Chlamydomonas reinhardtii
Source: MapMan bin assignment (PLAZA 5.0)

Genes assigned to this bin (5):
- CHLRE_04g228150v5 (uncharacterized protein)
- CHLRE_07g318500v5 (uncharacterized protein)
- CHLRE_07g319600v5 (uncharacterized protein)
- CHLRE_07g320550v5 (uncharacterized protein)
- CHLRE_17g722150v5 (uncharacterized protein)

Identifier: 5.1.6.1.4.1
Parent bin: Lipid metabolism > fatty acid biosynthesis > endoplasmic reticulum-localized fatty acid elongase (FAE) system > fatty acid elongation complex > condensing enzyme activities
